Type II secretion/Type IV pili in Paraflavitalea soli 5GH32-13

Genome GCF_003555545.1 (Bacteroidota); 1 of 27 orthologous groups present.

- PilF, Type IV pilus assembly pilotin PilF, contains TPR repeats (COG3063): D3H65_RS01890 (WP_119048633.1, 104 aa), D3H65_RS05975 (WP_119049392.1, 619 aa), D3H65_RS08200 (WP_119049851.1, 714 aa), D3H65_RS09940 (WP_119050162.1, 658 aa), D3H65_RS27340 (WP_119053346.1, 611 aa), D3H65_RS29685 (WP_119053782.1, 1276 aa), D3H65_RS29890 (WP_162915878.1, 385 aa)
Not found in this genome: EpsS (COG6003), FimT (COG4970), GspC (COG3031), GspD (COG1450), GspE (COG2804), GspF (COG1459), GspL (COG4972), GspM (COG3166), GspN (COG6001), GspO (COG1989), GspO (COG2165), GspS (COG6002), ComE (COG4796), PulJ (COG4795), PilO (COG3167), FimV (COG3170), PilA (COG4969), PilE (COG4968), PilJ (COG6004), PilT (COG2805), PilV (COG4967), PilW (COG4966), PilX (COG4726), PilY1 (COG3419), PilX2 (COG6006), PilY2 (COG6005)
